Path2Models BMID000000142025: genome-scale metabolic model of Collimonas fungivorans (strain Ter331)
Generated automatically from KEGG and MetaCyc with the SuBliMinaL Toolbox for the Path2Models project (PMID 24180668). The file also holds 2280 placeholder transport steps without genes, one for each metabolite, which are not listed.

The model has 2330 reactions, 4497 metabolites and 2144 genes. Metabolites by compartment: intracellular 2232, extracellular 2232, biomass 33.
The model assigns no subsystems; reactions are grouped by the KEGG pathway of their KEGG reaction, so a group may be only a fragment of its pathway. Arrows are two-way because the pipeline did not curate directions.

Subsystems (reactions, genes):
- Reactions with no subsystem: 966, 832
- Purine metabolism: 97, 129
- Pyrimidine metabolism: 60, 76
- Arginine and proline metabolism: 58, 87
- Glycine, serine and threonine metabolism: 45, 90
- Fatty acid biosynthesis: 45, 27
- Pyruvate metabolism: 43, 73
- Glycolysis / Gluconeogenesis: 41, 71
- Glyoxylate and dicarboxylate metabolism: 41, 98
- Porphyrin and chlorophyll metabolism: 39, 33
- Cysteine and methionine metabolism: 36, 53
- Amino sugar and nucleotide sugar metabolism: 35, 63
- Fatty acid degradation: 35, 42
- Alanine, aspartate and glutamate metabolism: 32, 65
- Phenylalanine, tyrosine and tryptophan biosynthesis: 32, 51
- Methane metabolism: 31, 92
- Pentose phosphate pathway: 31, 57
- Butanoate metabolism: 31, 51
- Carbon fixation pathways in prokaryotes: 30, 74
- Valine, leucine and isoleucine degradation: 29, 41
- Glycerophospholipid metabolism: 29, 53
- Folate biosynthesis: 28, 29
- Ubiquinone and other terpenoid-quinone biosynthesis: 27, 26
- Citrate cycle (TCA cycle): 26, 35
- Propanoate metabolism: 25, 44
- Fatty acid elongation: 25, 23
- One carbon pool by folate: 25, 25
- Phenylalanine metabolism: 25, 47
- Aminoacyl-tRNA biosynthesis: 25, 60
- Tryptophan metabolism: 24, 31
- Valine, leucine and isoleucine biosynthesis: 24, 35
- Tyrosine metabolism: 21, 33
- Nicotinate and nicotinamide metabolism: 21, 29
- Terpenoid backbone biosynthesis: 20, 27
- Nitrogen metabolism: 20, 32
- Pantothenate and CoA biosynthesis: 20, 44
- Carbon fixation in photosynthetic organisms: 19, 39
- Glutathione metabolism: 19, 48
- Benzoate degradation: 19, 47
- Histidine metabolism: 19, 46
- Lysine biosynthesis: 18, 34
- Starch and sucrose metabolism: 17, 26
- Galactose metabolism: 17, 31
- Biotin metabolism: 17, 24
- Fructose and mannose metabolism: 16, 25
- Ascorbate and aldarate metabolism: 16, 21
- Lipopolysaccharide biosynthesis: 16, 26
- Inositol phosphate metabolism: 15, 21
- Aminobenzoate degradation: 15, 18
- Vitamin B6 metabolism: 15, 11
- Lysine degradation: 14, 27
- Sulfur metabolism: 14, 22
- Peptidoglycan biosynthesis: 14, 25
- Biosynthesis of unsaturated fatty acids: 13, 29
- Chlorocyclohexane and chlorobenzene degradation: 13, 17
- Glycerolipid metabolism: 13, 28
- Riboflavin metabolism: 13, 23
- beta-Alanine metabolism: 12, 24
- Selenocompound metabolism: 12, 22
- alpha-Linolenic acid metabolism: 12, 16
- Chloroalkane and chloroalkene degradation: 10, 19
- Thiamine metabolism: 10, 13
- Pentose and glucuronate interconversions: 9, 19
- Cyanoamino acid metabolism: 8, 16
- Styrene degradation: 8, 11
- Dioxin degradation: 8, 10
- Streptomycin biosynthesis: 8, 16
- Steroid degradation: 8, 3
- Taurine and hypotaurine metabolism: 7, 17
- Phosphonate and phosphinate metabolism: 7, 7
- Xylene degradation: 7, 11
- Atrazine degradation: 6, 10
- D-Glutamine and D-glutamate metabolism: 6, 19
- Geraniol degradation: 6, 8
- Ether lipid metabolism: 6, 5
- Toluene degradation: 6, 9
- Synthesis and degradation of ketone bodies: 5, 12
- C5-Branched dibasic acid metabolism: 5, 14
- Tropane, piperidine and pyridine alkaloid biosynthesis: 5, 13
- Arachidonic acid metabolism: 5, 11
- Limonene and pinene degradation: 5, 8
- Bisphenol degradation: 4, 1
- Polyketide sugar unit biosynthesis: 4, 9
- Lipoic acid metabolism: 4, 2
- Carotenoid biosynthesis: 4, 4
- Phenylpropanoid biosynthesis: 4, 2
- Steroid hormone biosynthesis: 4, 5
- Glucosinolate biosynthesis: 3, 4
- Penicillin and cephalosporin biosynthesis: 3, 6
- Caprolactam degradation: 3, 6
- D-Arginine and D-ornithine metabolism: 3, 1
- D-Alanine metabolism: 3, 8
- Butirosin and neomycin biosynthesis: 3, 9
- Naphthalene degradation: 3, 5
- Nitrotoluene degradation: 3, 3
- Retinol metabolism: 3, 5
- Sphingolipid metabolism: 3, 2
- Biosynthesis of siderophore group nonribosomal peptides: 3, 7
- Novobiocin biosynthesis: 2, 5
- Isoquinoline alkaloid biosynthesis: 2, 3
- Polycyclic aromatic hydrocarbon degradation: 2, 5
- Fluorobenzoate degradation: 2, 2
- Ethylbenzene degradation: 2, 3
- Linoleic acid metabolism: 2, 6
- Primary bile acid biosynthesis: 2, 1
- Benzoxazinoid biosynthesis: 1, 3
- Biosynthesis of vancomycin group antibiotics: 1, 2
- Tetracycline biosynthesis: 1, 4
- Aflatoxin biosynthesis: 1, 4
- Biosynthesis of type II polyketide products: 1, 5
- Zeatin biosynthesis: 1, 1
- Stilbenoid, diarylheptanoid and gingerol biosynthesis: 1, 1
- Biosynthesis of ansamycins: 1, 2
- Sesquiterpenoid and triterpenoid biosynthesis: 1, 0
- Insect hormone biosynthesis: 1, 0
- Drug metabolism - other enzymes: 1, 2

Biomass reaction BIOMASS_REACTION: glycine + L-tyrosine zwitterion + L-aspartate(1-) + L-lysinium(1+) + L-threonine zwitterion + L-isoleucine zwitterion + L-leucine zwitterion + L-valine zwitterion + L-argininium(1+) + L-asparagine zwitterion + glutamate(1-) + L-glutamine zwitterion + L-proline + L-histidine zwitterion + L-alanine zwitterion + L-serine + L-cysteine zwitterion + L-methionine zwitterion + L-phenylalanine + L-tryptophan zwitterion + AMP + GMP(3-) + CMP + UMP(2-) + dAMP + dGMP(2-) + dCMP(2-) + dTMP + glycogen + ATP => ADP + phosphate + biomass